Organism: Mycobacteroides chelonae. Proteins placed by automatic annotation (unreviewed entries).

Sub-pathway: 1-deoxy-D-xylulose 5-phosphate from D-glyceraldehyde 3-phosphate and pyruvate
Step 1 of 1: 1-deoxy-D-xylulose-5-phosphate synthase (EC 2.2.1.7). Genes: dxs (BKG84_23955, A0A1S1M0Z5)
  D-glyceraldehyde 3-phosphate + pyruvate + H(+) = 1-deoxy-D-xylulose 5-phosphate + CO2 [RHEA:12605]

Pathway: 1-deoxy-D-xylulose 5-phosphate biosynthesis (metabolic intermediate biosynthesis) in Mycobacteroides chelonae.
